Transport, Inner Membrane in Gordonia desulfuricans NBRC 100010
Subsystem of EMBL GEMs Gordonia desulfuricans NBRC 100010, a genome-scale metabolic model of Gordonia desulfuricans NBRC 100010. It holds 96 reactions and 52 genes.
The model file names no subsystems; reactions are grouped by the subsystem or pathway that their identifiers have in BiGG, VMH, KEGG or MetaCyc, so a group may be only a fragment of its pathway.

1. 2-Acyl-sn-glycero-3-phosphatidate (n-C12:0) transporter via facilitated diffusion (periplasm)
   2-dodecanoyl-sn-glycerol 3-phosphate [periplasm] => 2-dodecanoyl-sn-glycerol 3-phosphate [cytosol]

2. 2-Acyl-sn-glycero-3-phosphatidate (n-C18:1) transporter via facilitated diffusion (periplasm)
   2-octadec-11-enoyl-sn-glycerol 3-phosphate [periplasm] => 2-octadec-11-enoyl-sn-glycerol 3-phosphate [cytosol]

3. 2-Acyl-sn-glycero-3-phosphoethanolamine (n-C12:0) transporter via facilitated diffusion (periplasm)
   2-Acyl-sn-glycero-3-phosphoethanolamine (n-C12:0) [periplasm] => 2-Acyl-sn-glycero-3-phosphoethanolamine (n-C12:0) [cytosol]

4. 2-Acyl-sn-glycero-3-phosphoethanolamine (n-C14:0) transporter via facilitated diffusion (periplasm)
   2-Acyl-sn-glycero-3-phosphoethanolamine (n-C14:0) [periplasm] => 2-Acyl-sn-glycero-3-phosphoethanolamine (n-C14:0) [cytosol]

5. 2-Acyl-sn-glycero-3-phosphoethanolamine (n-C14:1) transporter via facilitated diffusion (periplasm)
   2-Acyl-sn-glycero-3-phosphoethanolamine (n-C14:1) [periplasm] => 2-Acyl-sn-glycero-3-phosphoethanolamine (n-C14:1) [cytosol]

6. 2-Acyl-sn-glycero-3-phosphoethanolamine (n-C16:0) transporter via facilitated diffusion (periplasm)
   2-Acyl-sn-glycero-3-phosphoethanolamine (n-C16:0) [periplasm] => 2-Acyl-sn-glycero-3-phosphoethanolamine (n-C16:0) [cytosol]

7. 2-Acyl-sn-glycero-3-phosphoethanolamine (n-C16:1) transporter via facilitated diffusion (periplasm)
   2-Acyl-sn-glycero-3-phosphoethanolamine (n-C16:1) [periplasm] => 2-Acyl-sn-glycero-3-phosphoethanolamine (n-C16:1) [cytosol]

8. 2-Acyl-sn-glycero-3-phosphoethanolamine (n-C18:0) transporter via facilitated diffusion (periplasm)
   2-Acyl-sn-glycero-3-phosphoethanolamine (n-C18:0) [periplasm] => 2-Acyl-sn-glycero-3-phosphoethanolamine (n-C18:0) [cytosol]

9. 2-Acyl-sn-glycero-3-phosphoethanolamine (n-C18:1) transporter via facilitated diffusion (periplasm)
   2-Acyl-sn-glycero-3-phosphoethanolamine (n-C18:1) [periplasm] => 2-Acyl-sn-glycero-3-phosphoethanolamine (n-C18:1) [cytosol]

10. 2-Acyl-sn-glycero-3-phosphoglycerol (n-C16:0) transporter via facilitated diffusion (periplasm)
   2-Acyl-sn-glycero-3-phosphoglycerol (n-C16:0) [periplasm] => 2-Acyl-sn-glycero-3-phosphoglycerol (n-C16:0) [cytosol]

11. 2-Acyl-sn-glycero-3-phosphoglycerol (n-C18:0) transporter via facilitated diffusion (periplasm)
   2-Acyl-sn-glycero-3-phosphoglycerol (n-C18:0) [periplasm] => 2-Acyl-sn-glycero-3-phosphoglycerol (n-C18:0) [cytosol]

12. H+/Isovalerate symport (periplasm)
   H+ [periplasm] + 3-Methylbutanoic acid [periplasm] => H+ [cytosol] + 3-Methylbutanoic acid [cytosol]
   Genes: WP_059039917.1

13. Na+/Isovalerate symport (periplasm)
   Sodium [periplasm] + 3-Methylbutanoic acid [periplasm] => Sodium [cytosol] + 3-Methylbutanoic acid [cytosol]
   Genes: WP_059039917.1

14. 4 hydroxyphenylacetate transport in via proton symport periplasm
   H+ [periplasm] + 4-Hydroxyphenylacetate [periplasm] => H+ [cytosol] + 4-Hydroxyphenylacetate [cytosol]
   Genes: WP_053778389.1 or WP_059035025.1

15. Acetate reversible transport via proton symport (periplasm)
   Acetate [periplasm] + H+ [periplasm] <=> Acetate [cytosol] + H+ [cytosol]
   Genes: WP_059039917.1

16. Na+/Acetate symport (periplasm)
   Acetate [periplasm] + Sodium [periplasm] <=> Acetate [cytosol] + Sodium [cytosol]
   Genes: WP_059039917.1

17. Allantoin transport in via proton symport (periplasm)
   Allantoin [periplasm] + H+ [periplasm] <=> Allantoin [cytosol] + H+ [cytosol]
   Genes: WP_059035304.1

18. L-asparate transport via proton symport (3 H) (periplasm)
   L-Aspartate [periplasm] + 3 H+ [periplasm] => L-Aspartate [cytosol] + 3 H+ [cytosol]
   Genes: WP_053776600.1

19. Butanesulfonate transport via ABC system (periplasm)
   ATP [cytosol] + H2O [cytosol] + Butanesulfonate [periplasm] => ADP [cytosol] + Butanesulfonate [cytosol] + H+ [cytosol] + Phosphate [cytosol]
   Genes: (WP_053776883.1 and WP_059036696.1 and WP_059038003.1) or (WP_053776883.1 and WP_059038003.1 and WP_059038006.1)

20. Butyrate transport via proton symport, reversible (periplasm)
   Butyrate (n-C4:0) [periplasm] + H+ [periplasm] <=> Butyrate (n-C4:0) [cytosol] + H+ [cytosol]
   Genes: WP_059039917.1

21. Butyrate transport via sodium symport (periplasm)
   Butyrate (n-C4:0) [periplasm] + Sodium [periplasm] => Butyrate (n-C4:0) [cytosol] + Sodium [cytosol]
   Genes: WP_059039917.1

22. Calcium transport via ABC system (periplasm), EC 3.6.3.8
   ATP [cytosol] + H2O [cytosol] + Calcium [periplasm] => ADP [cytosol] + Calcium [cytosol] + H+ [cytosol] + Phosphate [cytosol]
   Genes: WP_059039429.1

23. CITt kt
   Citrate [periplasm] + H+ [periplasm] => Citrate [cytosol] + H+ [cytosol]
   Genes: WP_059036560.1

24. D-carnitine outward transport (H+ antiport)
   D-Carnitine [periplasm] + H+ [periplasm] <=> D-Carnitine [cytosol] + H+ [cytosol]
   Genes: WP_059039356.1

25. L-carnitine outward transport (H+ antiport)
   L-Carnitine [periplasm] + H+ [periplasm] <=> L-Carnitine [cytosol] + H+ [cytosol]
   Genes: WP_059039356.1

26. Crotonobetaine transport via ABC system (periplasm)
   ATP [cytosol] + H2O [cytosol] + Crotonobetaine [periplasm] => ADP [cytosol] + Crotonobetaine [cytosol] + H+ [cytosol] + Phosphate [cytosol]

27. Cronobetaine outward transport (H+ antiport)
   Crotonobetaine [periplasm] + H+ [periplasm] <=> Crotonobetaine [cytosol] + H+ [cytosol]
   Genes: WP_059039356.1

28. L-cysteine export via facilitated transport
   L-Cysteine [cytosol] => L-Cysteine [periplasm]
   Genes: WP_059037437.1

29. Ethanesulfonate transport via ABC system (periplasm)
   ATP [cytosol] + H2O [cytosol] + Ethanesulfonate [periplasm] => ADP [cytosol] + Ethanesulfonate [cytosol] + H+ [cytosol] + Phosphate [cytosol]
   Genes: (WP_053776883.1 and WP_059038003.1 and WP_059038006.1) or (WP_059039303.1 and WP_059039501.1 and WP_059039505.1)

30. Enterochelin transport2 via ABC system periplasm
   ATP [cytosol] + Enterochelin [cytosol] + H2O [cytosol] => ADP [cytosol] + H+ [cytosol] + Phosphate [cytosol] + Enterochelin [periplasm]
   Genes: WP_059036766.1

31. Enterochelin transport (secretion)
   Enterochelin [cytosol] + H+ [periplasm] => H+ [cytosol] + Enterochelin [periplasm]
   Genes: WP_059039184.1

32. Formamide transport
   Formamide [cytosol] <=> Formamide [periplasm]

33. Fumarate transport via proton symport (3 H) (periplasm)
   Fumarate [periplasm] + 3 H+ [periplasm] => Fumarate [cytosol] + 3 H+ [cytosol]
   Genes: WP_053776600.1

34. Succinate:fumarate antiporter (periplasm)
   Succinate [cytosol] + Fumarate [periplasm] <=> Fumarate [cytosol] + Succinate [periplasm]
   Genes: WP_053776600.1

35. Succintate transport via proton symport (3 H) (periplasm)
   3 H+ [periplasm] + Succinate [periplasm] => 3 H+ [cytosol] + Succinate [cytosol]
   Genes: WP_053776600.1

36. D-gluconate transport via proton symport, reversible (periplasm)
   D-Gluconate [periplasm] + H+ [periplasm] <=> D-Gluconate [cytosol] + H+ [cytosol]
   Genes: WP_059037228.1

37. D-glucose transport in via proton symport (periplasm)
   D-Glucose [periplasm] + H+ [periplasm] => D-Glucose [cytosol] + H+ [cytosol]
   Genes: WP_053778599.1 or WP_083533753.1

38. D-glucuronate transport via proton symport, reversible (periplasm)
   D-Glucuronate [periplasm] + H+ [periplasm] <=> D-Glucuronate [cytosol] + H+ [cytosol]
   Genes: WP_059038401.1

39. Glycine betaine transport via proton symport (periplasm)
   Glycine betaine [periplasm] + H+ [periplasm] => Glycine betaine [cytosol] + H+ [cytosol]
   Genes: WP_059039356.1

40. Sn-Glycerol 3-phosphate transport via ABC system (periplasm), EC 3.6.3.20
   ATP [cytosol] + H2O [cytosol] + Glycerol 3-phosphate [periplasm] => ADP [cytosol] + Glycerol 3-phosphate [cytosol] + H+ [cytosol] + Phosphate [cytosol]

41. Glycolate transport via proton symport, reversible (periplasm)
   Glycolate [periplasm] + H+ [periplasm] <=> Glycolate [cytosol] + H+ [cytosol]
   Genes: WP_059039762.1

42. Glycerol transport via channel (periplasm)
   Glycerol [cytosol] <=> Glycerol [periplasm]
   Genes: none (spontaneous)

43. H2O transport via diffusion (periplasm)
   H2O [periplasm] <=> H2O [cytosol]
   Genes: WP_059037124.1 (can also be spontaneous)

44. L-histidine transport via ABC system (periplasm), EC 3.6.3.21
   ATP [cytosol] + H2O [cytosol] + L-Histidine [periplasm] => ADP [cytosol] + H+ [cytosol] + L-Histidine [cytosol] + Phosphate [cytosol]
   Genes: WP_059036737.1 and WP_059036747.1

45. Isethionate transport via ABC system (periplasm)
   ATP [cytosol] + H2O [cytosol] + Isethionic acid [periplasm] => ADP [cytosol] + H+ [cytosol] + Isethionic acid [cytosol] + Phosphate [cytosol]
   Genes: (WP_053776883.1 and WP_059036696.1 and WP_059038003.1) or (WP_053776883.1 and WP_059038003.1 and WP_059038006.1) or (WP_059039303.1 and WP_059039501.1 and WP_059039505.1)

46. Malate transport via proton symport (3 H) (periplasm)
   3 H+ [periplasm] + L-Malate [periplasm] => 3 H+ [cytosol] + L-Malate [cytosol]
   Genes: WP_053776600.1

47. Manganese (Mn+2) transport in via proton symport (periplasm)
   H+ [periplasm] + Mn2+ [periplasm] => H+ [cytosol] + Mn2+ [cytosol]
   Genes: WP_083533860.1 or (WP_053777624.1 and WP_059037616.1 and WP_059037619.1)

48. Methanesulfonate transport via ABC system (periplasm)
   ATP [cytosol] + H2O [cytosol] + Methanesulfonate [periplasm] => ADP [cytosol] + H+ [cytosol] + Methanesulfonate [cytosol] + Phosphate [cytosol]
   Genes: (WP_053776883.1 and WP_059038003.1 and WP_059038006.1) or (WP_059039303.1 and WP_059039501.1 and WP_059039505.1)

49. Phosphatidate transport via ABC system (n-C12:0, periplasm)
   ATP [cytosol] + H2O [cytosol] + 1,2-didodecanoyl-sn-glycerol 3-phosphate [cytosol] => ADP [cytosol] + H+ [cytosol] + Phosphate [cytosol] + 1,2-didodecanoyl-sn-glycerol 3-phosphate [periplasm]
   Genes: WP_059035790.1 or WP_059037238.1

50. Phosphatidate transport via ABC system (n-C14:0, periplasm)
   ATP [cytosol] + H2O [cytosol] + 1,2-ditetradecanoyl-sn-glycerol 3-phosphate [cytosol] => ADP [cytosol] + H+ [cytosol] + Phosphate [cytosol] + 1,2-ditetradecanoyl-sn-glycerol 3-phosphate [periplasm]
   Genes: WP_059035790.1 or WP_059037238.1

51. Phosphatidate transport via ABC system (n-C18:1, periplasm)
   ATP [cytosol] + H2O [cytosol] + 1,2-dioctadec-11-enoyl-sn-glycerol 3-phosphate [cytosol] => ADP [cytosol] + H+ [cytosol] + Phosphate [cytosol] + 1,2-dioctadec-11-enoyl-sn-glycerol 3-phosphate [periplasm]
   Genes: WP_059035790.1 or WP_059037238.1

52. Phenylacetic acid transport via sodium symport MSF
   Sodium [periplasm] + Phenylacetic acid [periplasm] <=> Sodium [cytosol] + Phenylacetic acid [cytosol]
   Genes: WP_059036983.1

53. Phosphatidylethanolamine transport via ABC system (n-C12:0, periplasm)
   ATP [cytosol] + H2O [cytosol] + Phosphatidylethanolamine (didodecanoyl, n-C12:0) [cytosol] => ADP [cytosol] + H+ [cytosol] + Phosphate [cytosol] + Phosphatidylethanolamine (didodecanoyl, n-C12:0) [periplasm]
   Genes: WP_059035191.1 or WP_059035790.1 or WP_059037238.1

54. Phosphatidylethanolamine transport via ABC system (n-C14:0, periplasm)
   ATP [cytosol] + H2O [cytosol] + Phosphatidylethanolamine (ditetradecanoyl, n-C14:0) [cytosol] => ADP [cytosol] + H+ [cytosol] + Phosphate [cytosol] + Phosphatidylethanolamine (ditetradecanoyl, n-C14:0) [periplasm]
   Genes: WP_059035790.1 or WP_059037238.1

55. Phosphatidylethanolamine transport via ABC system (n-C14:1, periplasm)
   ATP [cytosol] + H2O [cytosol] + Phosphatidylethanolamine (ditetradec-7-enoyl, n-C14:1) [cytosol] => ADP [cytosol] + H+ [cytosol] + Phosphate [cytosol] + Phosphatidylethanolamine (ditetradec-7-enoyl, n-C14:1) [periplasm]
   Genes: WP_059035790.1 or WP_059037238.1

56. Phosphatidylethanolamine transport via ABC system (n-C16:0, periplasm)
   ATP [cytosol] + H2O [cytosol] + Phosphatidylethanolamine (dihexadecanoyl, n-C16:0) [cytosol] => ADP [cytosol] + H+ [cytosol] + Phosphate [cytosol] + Phosphatidylethanolamine (dihexadecanoyl, n-C16:0) [periplasm]
   Genes: WP_059035191.1 or WP_059035790.1 or WP_059037238.1

57. Phosphatidylethanolamine transport via ABC system (n-C16:1, periplasm)
   ATP [cytosol] + H2O [cytosol] + Phosphatidylethanolamine (dihexadec-9enoyl, n-C16:1) [cytosol] => ADP [cytosol] + H+ [cytosol] + Phosphate [cytosol] + Phosphatidylethanolamine (dihexadec-9enoyl, n-C16:1) [periplasm]
   Genes: WP_059035191.1 or WP_059035790.1 or WP_059037238.1

58. Phosphatidylethanolamine transport via ABC system (n-C18:0, periplasm)
   ATP [cytosol] + H2O [cytosol] + Phosphatidylethanolamine (dioctadecanoyl, n-C18:0) [cytosol] => ADP [cytosol] + H+ [cytosol] + Phosphate [cytosol] + Phosphatidylethanolamine (dioctadecanoyl, n-C18:0) [periplasm]
   Genes: WP_059035191.1 or WP_059035790.1 or WP_059037238.1

59. Phosphatidylethanolamine transport via ABC system (n-C18:1, periplasm)
   ATP [cytosol] + H2O [cytosol] + Phosphatidylethanolamine (dioctadec-11-enoyl, n-C18:1) [cytosol] => ADP [cytosol] + H+ [cytosol] + Phosphate [cytosol] + Phosphatidylethanolamine (dioctadec-11-enoyl, n-C18:1) [periplasm]
   Genes: WP_059035191.1 or WP_059035790.1 or WP_059037238.1

60. Phosphatidylglycerol transport via ABC system (n-C16:0, periplasm)
   ATP [cytosol] + H2O [cytosol] + Phosphatidylglycerol (dihexadecanoyl, n-C16:0) [cytosol] => ADP [cytosol] + H+ [cytosol] + Phosphate [cytosol] + Phosphatidylglycerol (dihexadecanoyl, n-C16:0) [periplasm]
   Genes: WP_059035790.1 or WP_059037238.1

61. Phosphatidylglycerol transport via ABC system (n-C18:0, periplasm)
   ATP [cytosol] + H2O [cytosol] + Phosphatidylglycerol (dioctadecanoyl, n-C18:0) [cytosol] => ADP [cytosol] + H+ [cytosol] + Phosphate [cytosol] + Phosphatidylglycerol (dioctadecanoyl, n-C18:0) [periplasm]
   Genes: WP_059035790.1 or WP_059037238.1

62. Phosphatidylglycerophosphate transport via ABC system (n-C16:0, periplasm)
   ATP [cytosol] + H2O [cytosol] + Phosphatidylglycerophosphate (dihexadecanoyl, n-C16:0) [cytosol] => ADP [cytosol] + H+ [cytosol] + Phosphate [cytosol] + Phosphatidylglycerophosphate (dihexadecanoyl, n-C16:0) [periplasm]
   Genes: WP_059035191.1 or WP_059035790.1 or WP_059037238.1

63. Protoheme transport via ABC system (periplasm), EC 3.6.3.41
   ATP [cytosol] + H2O [cytosol] + Protoheme [cytosol] => ADP [cytosol] + H+ [cytosol] + Phosphate [cytosol] + Protoheme [periplasm]

64. H+/Propionate symporter (periplasm)
   H+ [periplasm] + Propionate (n-C3:0) [periplasm] => H+ [cytosol] + Propionate (n-C3:0) [cytosol]
   Genes: WP_059039917.1

65. Na+/Propionate symporter (periplasm)
   Sodium [periplasm] + Propionate (n-C3:0) [periplasm] => Sodium [cytosol] + Propionate (n-C3:0) [cytosol]
   Genes: WP_059039917.1

66. L-proline reversible transport via proton symport (periplasm)
   H+ [periplasm] + L-Proline [periplasm] <=> H+ [cytosol] + L-Proline [cytosol]
   Genes: WP_059039356.1

67. Putrescine transport via ABC system (periplasm), EC 3.6.3.31
   ATP [cytosol] + H2O [cytosol] + Putrescine [periplasm] => ADP [cytosol] + H+ [cytosol] + Phosphate [cytosol] + Putrescine [cytosol]
   Genes: WP_059039465.1 or (WP_059039465.1 and WP_059039466.1 and WP_059039467.1 and WP_059039468.1)

68. Putrescine transport in via proton symport
   H+ [periplasm] + Putrescine [periplasm] => H+ [cytosol] + Putrescine [cytosol]
   Genes: WP_083533891.1

69. P XYLtpp
   P-methyltoluene [periplasm] <=> P-methyltoluene [cytosol]

70. Pyruvate reversible transport via proton symport (periplasm)
   H+ [periplasm] + Pyruvate [periplasm] <=> H+ [cytosol] + Pyruvate [cytosol]
   Genes: WP_059039917.1

71. Pyruvate transport via sodium symport
   Sodium [periplasm] + Pyruvate [periplasm] => Sodium [cytosol] + Pyruvate [cytosol]
   Genes: WP_059039917.1

72. D-ribose transport via ABC system (periplasm), EC 3.6.3.17
   ATP [cytosol] + H2O [cytosol] + D-Ribose [periplasm] => ADP [cytosol] + H+ [cytosol] + Phosphate [cytosol] + D-Ribose [cytosol]
   Genes: WP_053777340.1

73. Salmochelin S4 transport via ABC system periplasm
   ATP [cytosol] + H2O [cytosol] + Salmochelin-S4 [cytosol] => ADP [cytosol] + H+ [cytosol] + Phosphate [cytosol] + Salmochelin-S4 [periplasm]
   Genes: WP_059036766.1

74. Shikimate transport in via proton symport (periplasm)
   H+ [periplasm] + Shikimate [periplasm] => H+ [cytosol] + Shikimate [cytosol]
   Genes: WP_059037544.1 or WP_083534405.1

75. Spermidine transport via ABC system (periplasm), EC 3.6.3.31
   ATP [cytosol] + H2O [cytosol] + Spermidine [periplasm] => ADP [cytosol] + H+ [cytosol] + Phosphate [cytosol] + Spermidine [cytosol]
   Genes: WP_059039465.1 and WP_059039466.1 and WP_059039467.1 and WP_059039468.1

76. D Tartrate facilitated transport periplasm
   D-tartrate [periplasm] <=> D-tartrate [cytosol]

77. Toluene transport via diffusion
   Toluene [periplasm] <=> Toluene [cytosol]

78. UHBZ1t LPAREN pp RPAREN
   H+ [periplasm] + 4-Hydroxybenzoate [periplasm] <=> 4-Hydroxybenzoate [cytosol] + H+ [cytosol]
   Genes: WP_059039343.1

79. Uracil transport in via proton symport (periplasm)
   H+ [periplasm] + Uracil [periplasm] => H+ [cytosol] + Uracil [cytosol]
   Genes: WP_020791361.1

80. Urea transport via facilitate diffusion (periplasm)
   Urea [periplasm] <=> Urea [cytosol]

81. Vanillateproton symport transport
   H+ [periplasm] + Vanillate [periplasm] <=> H+ [cytosol] + Vanillate [cytosol]
   Genes: WP_083533777.1

82. Vanillinproton symport transport
   H+ [periplasm] + Vanillin [periplasm] <=> H+ [cytosol] + Vanillin [cytosol]
   Genes: WP_083533777.1

83. L-arabinose transport via proton symport (periplasm)
   L-Arabinose [periplasm] + H+ [periplasm] <=> L-Arabinose [cytosol] + H+ [cytosol]
   Genes: WP_083534515.1

84. L-arabinose transport via proton antiport (periplasm)
   L-Arabinose [cytosol] + H+ [periplasm] => H+ [cytosol] + L-Arabinose [periplasm]
   Genes: WP_082365951.1 or WP_083533858.1

85. L-arginine transport via ABC system (periplasm), EC 3.6.3.21
   ATP [cytosol] + H2O [cytosol] + L-Arginine [periplasm] => ADP [cytosol] + L-Arginine [cytosol] + H+ [cytosol] + Phosphate [cytosol]
   Genes: WP_059036737.1 and WP_059036747.1

86. L-arginine transport out via proton antiport (cytoplasm to periplasm)
   L-Arginine [cytosol] + H+ [periplasm] => H+ [cytosol] + L-Arginine [periplasm]
   Genes: WP_053776369.1

87. Arsenate reversible transport via symport (periplasm)
   H+ [periplasm] + Arsenate [periplasm] <=> Arsenate [cytosol] + H+ [cytosol]

88. Arsenate transporter via sodium antiport (periplasm)
   Arsenate [cytosol] + Sodium [periplasm] => Sodium [cytosol] + Arsenate [periplasm]
   Genes: WP_059039721.1

89. D-arabinose transport via proton symport (periplasm)
   H+ [periplasm] + D Arabinose [periplasm] => H+ [cytosol] + D Arabinose [cytosol]
   Genes: WP_083534515.1

90. D-arabinose transport via proton antiport (periplasm)
   H+ [periplasm] + D Arabinose [cytosol] => H+ [cytosol] + D Arabinose [periplasm]
   Genes: WP_082365951.1 or WP_083533858.1 or WP_083534635.1

91. Lactose transport via proton aniport (periplasm)
   Lactose [cytosol] + H+ [periplasm] => H+ [cytosol] + Lactose [periplasm]
   Genes: WP_082365951.1 or WP_083533858.1

92. Lactose transport via proton symport (periplasm)
   H+ [periplasm] + Lactose [periplasm] <=> H+ [cytosol] + Lactose [cytosol]

93. L-lysine transport via ABC system (periplasm), EC 3.6.3.21
   ATP [cytosol] + H2O [cytosol] + L-Lysine [periplasm] => ADP [cytosol] + H+ [cytosol] + L-Lysine [cytosol] + Phosphate [cytosol]
   Genes: WP_059036737.1 and WP_059036747.1

94. L-lysine transport out via proton antiport (cytoplasm to periplasm)
   L-Lysine [cytosol] + H+ [periplasm] => H+ [cytosol] + L-Lysine [periplasm]
   Genes: WP_053776369.1

95. Melibiose transport in via symport (periplasm)
   H+ [periplasm] + Melibiose [periplasm] => H+ [cytosol] + Melibiose [cytosol]
   Genes: WP_059039745.1

96. Melibiose transport in via antiport (periplasm)
   Melibiose [cytosol] + H+ [periplasm] => H+ [cytosol] + Melibiose [periplasm]
   Genes: WP_082365951.1 or WP_083533858.1

Genes: WP_059039917.1, WP_053778389.1, WP_059035025.1, WP_059035304.1, WP_083534515.1, WP_082365951.1, WP_083533858.1, WP_059036737.1, WP_059036747.1, WP_053776369.1, WP_059039721.1, WP_053776600.1, WP_053776883.1, WP_059036696.1, WP_059038003.1, WP_059038006.1, WP_059039429.1, WP_059036560.1, WP_059039356.1, WP_059037437.1, WP_083534635.1, WP_059039303.1, WP_059039501.1, WP_059039505.1, WP_059036766.1, WP_059039184.1, WP_059037228.1, WP_053778599.1, WP_083533753.1, WP_059038401.1, WP_059039762.1, WP_059037124.1, WP_059039745.1, WP_083533860.1, WP_053777624.1, WP_059037616.1, WP_059037619.1, WP_059035790.1, WP_059037238.1, WP_059036983.1, WP_059035191.1, WP_059039465.1, WP_059039466.1, WP_059039467.1, WP_059039468.1, WP_083533891.1, WP_053777340.1, WP_059037544.1, WP_083534405.1, WP_059039343.1, WP_020791361.1, WP_083533777.1